RNA degradation - Pseudomonas vesperimontis
KEGG pathway pvq03018
Organism: Pseudomonas vesperimontis (Prokaryotes > Bacteria > other Gammaproteobacteria > Pseudomonas)
Derived from the reference map by orthology, which does not show that the pathway is active here.
Only part of this genome's gene assignments is listed here.
Class: Genetic Information Processing > Folding, sorting and degradation

The correct processing, quality control and turnover of cellular RNA molecules are critical to many aspects in the expression of genetic information. In eukaryotes, two major pathways of mRNA decay exist and both pathways are initiated by poly(A) shortening of the mRNA. In the 5' to 3' pathway, this is followed by decapping which then permits the 5' to 3' exonucleolytic degradation of transcripts. In the 3' to 5' pathway, the exosome, a large multisubunit complex, plays a key role. The exosome exists in archaeal cells, too. In bacteria, endoribonuclease E, a key enzyme involved in RNA decay and processing, organizes a protein complex called degradosome. RNase E or R interacts with the phosphate-dependent exoribonuclease polynucleotide phosphorylase, DEAD-box helicases, and additional factors in the RNA-degrading complex.

Genes:
* ppk1 (WOB24_01090): polyphosphate kinase [K00937; EC 2.7.4.1]
* rho (WOB24_01105): transcription termination factor Rho [K03628]
* rhlB (WOB24_11430): ATP-dependent RNA helicase RhlB [K03732; EC 5.6.2.7]
* groL (WOB24_14250): chaperonin GroEL [K04077; EC 5.6.1.7]
